# Peptidoglycan biosynthesis - Vibrio ostreae
KEGG pathway vos00550
Organism: Vibrio ostreae (Prokaryotes > Bacteria > other Gammaproteobacteria > Vibrio)
Projected from a reference pathway through KEGG orthologs, so not all of it need apply to this organism.
Only part of this genome's gene assignments is listed here.
Class: Metabolism > Glycan biosynthesis and metabolism

Reactions:
  UDP-N-acetyl-alpha-D-glucosamine => UDP-N-acetyl-3-(1-carboxyvinyl)-D-glucosamine. Phosphoenolpyruvate + UDP-N-acetyl-alpha-D-glucosamine <=> UDP-N-acetyl-3-(1-carboxyvinyl)-D-glucosamine + Orthophosphate (R00660, EC 2.5.1.7). Catalysed by UDP-N-acetylglucosamine 1-carboxyvinyltransferase: murA (KNV97_20680).
  UDP-N-acetyl-3-(1-carboxyvinyl)-D-glucosamine => UDP-N-acetylmuramate. UDP-N-acetylmuramate + NAD+ <=> UDP-N-acetyl-3-(1-carboxyvinyl)-D-glucosamine + NADH + H+ (R03191, EC 1.3.1.98). Catalysed by UDP-N-acetylmuramate dehydrogenase: murB (KNV97_17530).
  UDP-N-acetylmuramate => UDP-N-acetylmuramoyl-L-alanine. ATP + UDP-N-acetylmuramate + L-Alanine <=> ADP + Orthophosphate + UDP-N-acetylmuramoyl-L-alanine (R03193, EC 6.3.2.8). Catalysed by UDP-N-acetylmuramate--alanine ligase: murC (KNV97_15760).
  UDP-N-acetylmuramoyl-L-alanyl-gamma-D-glutamyl-L-lysine + D-Alanyl-D-alanine => UDPMurNAc(oyl-L-Ala-D-gamma-Glu-L-Lys-D-Ala-D-Ala). ATP + UDP-N-acetylmuramoyl-L-alanyl-gamma-D-glutamyl-L-lysine + D-Alanyl-D-alanine <=> ADP + Orthophosphate + UDPMurNAc(oyl-L-Ala-D-gamma-Glu-L-Lys-D-Ala-D-Ala) (R04573, EC 6.3.2.10). Catalysed by UDP-N-acetylmuramoyl-tripeptide--D-alanyl-D-alanine ligase: murF (KNV97_15785).
  UDPMurNAc(oyl-L-Ala-D-gamma-Glu-L-Lys-D-Ala-D-Ala) + di-trans,poly-cis-Undecaprenyl phosphate => MurAc(oyl-L-Ala-D-gamma-Glu-L-Lys-D-Ala-D-Ala)-diphospho-undecaprenol. UDPMurNAc(oyl-L-Ala-D-gamma-Glu-L-Lys-D-Ala-D-Ala) + di-trans,poly-cis-Undecaprenyl phosphate <=> UMP + MurAc(oyl-L-Ala-D-gamma-Glu-L-Lys-D-Ala-D-Ala)-diphospho-undecaprenol (R05629, EC 2.7.8.13). Catalysed by phospho-N-acetylmuramoyl-pentapeptide-transferase: mraY (KNV97_15780).
  MurAc(oyl-L-Ala-D-gamma-Glu-L-Lys-D-Ala-D-Ala)-diphospho-undecaprenol => Undecaprenyl-diphospho-N-acetylmuramoyl-(N-acetylglucosamine)-L-alanyl-gamma-D-glutamyl-L-lysyl-D-alanyl-D-alanine. MurAc(oyl-L-Ala-D-gamma-Glu-L-Lys-D-Ala-D-Ala)-diphospho-undecaprenol + UDP-N-acetyl-alpha-D-glucosamine <=> Undecaprenyl-diphospho-N-acetylmuramoyl-(N-acetylglucosamine)-L-alanyl-gamma-D-glutamyl-L-lysyl-D-alanyl-D-alanine + UDP (R05662, EC 2.4.1.227). Catalysed by UDP-N-acetylglucosamine--N-acetylmuramyl-(pentapeptide) pyrophosphoryl-undecaprenol N-acetylglucosamine transferase: murG (KNV97_15765).
  UDP-N-acetylmuramoyl-L-alanyl-D-glutamate => UDP-N-acetylmuramoyl-L-alanyl-gamma-D-glutamyl-meso-2,6-diaminopimelate. ATP + UDP-N-acetylmuramoyl-L-alanyl-D-glutamate + meso-2,6-Diaminoheptanedioate <=> ADP + Orthophosphate + UDP-N-acetylmuramoyl-L-alanyl-gamma-D-glutamyl-meso-2,6-diaminopimelate (R02788, EC 6.3.2.13). Catalysed by UDP-N-acetylmuramoyl-L-alanyl-D-glutamate--2,6-diaminopimelate ligase: murE (KNV97_15790).
  UDP-N-acetylmuramoyl-L-alanyl-gamma-D-glutamyl-meso-2,6-diaminopimelate + D-Alanyl-D-alanine => UDP-N-acetylmuramoyl-L-alanyl-D-glutamyl-6-carboxy-L-lysyl-D-alanyl-D-alanine. ATP + UDP-N-acetylmuramoyl-L-alanyl-gamma-D-glutamyl-meso-2,6-diaminopimelate + D-Alanyl-D-alanine <=> ADP + Orthophosphate + UDP-N-acetylmuramoyl-L-alanyl-D-glutamyl-6-carboxy-L-lysyl-D-alanyl-D-alanine (R04617, EC 6.3.2.10). Catalysed by UDP-N-acetylmuramoyl-tripeptide--D-alanyl-D-alanine ligase: murF.
  UDP-N-acetylmuramoyl-L-alanyl-D-glutamyl-6-carboxy-L-lysyl-D-alanyl-D-alanine + di-trans,poly-cis-Undecaprenyl phosphate => Undecaprenyl-diphospho-N-acetylmuramoyl-L-alanyl-D-glutamyl-meso-2,6-diaminopimeloyl-D-alanyl-D-alanine. UDP-N-acetylmuramoyl-L-alanyl-D-glutamyl-6-carboxy-L-lysyl-D-alanyl-D-alanine + di-trans,poly-cis-Undecaprenyl phosphate <=> UMP + Undecaprenyl-diphospho-N-acetylmuramoyl-L-alanyl-D-glutamyl-meso-2,6-diaminopimeloyl-D-alanyl-D-alanine (R05630, EC 2.7.8.13). Catalysed by phospho-N-acetylmuramoyl-pentapeptide-transferase: mraY.
  Undecaprenyl-diphospho-N-acetylmuramoyl-L-alanyl-D-glutamyl-meso-2,6-diaminopimeloyl-D-alanyl-D-alanine => Undecaprenyl-diphospho-N-acetylmuramoyl-(N-acetylglucosamine)-L-alanyl-D-glutamyl-meso-2,6-diaminopimeloyl-D-alanyl-D-alanine. Undecaprenyl-diphospho-N-acetylmuramoyl-L-alanyl-D-glutamyl-meso-2,6-diaminopimeloyl-D-alanyl-D-alanine + UDP-N-acetyl-alpha-D-glucosamine <=> Undecaprenyl-diphospho-N-acetylmuramoyl-(N-acetylglucosamine)-L-alanyl-D-glutamyl-meso-2,6-diaminopimeloyl-D-alanyl-D-alanine + UDP (R05032, EC 2.4.1.227). Catalysed by UDP-N-acetylglucosamine--N-acetylmuramyl-(pentapeptide) pyrophosphoryl-undecaprenol N-acetylglucosamine transferase: murG.
  UDP-N-acetyl-3-(1-carboxyvinyl)-D-glucosamine => UDP-N-acetylmuramate. UDP-N-acetylmuramate + NADP+ <=> UDP-N-acetyl-3-(1-carboxyvinyl)-D-glucosamine + NADPH + H+ (R03192, EC 1.3.1.98). Catalysed by UDP-N-acetylmuramate dehydrogenase: murB.
  trans,trans-Farnesyl diphosphate => di-trans,poly-cis-Undecaprenyl diphosphate. trans,trans-Farnesyl diphosphate + 8 Isopentenyl diphosphate <=> di-trans,poly-cis-Undecaprenyl diphosphate + 8 Diphosphate (R06447, EC 2.5.1.31). Catalysed by undecaprenyl diphosphate synthase: uppS (KNV97_06630).
  di-trans,poly-cis-Undecaprenyl diphosphate => di-trans,poly-cis-Undecaprenyl phosphate. di-trans,poly-cis-Undecaprenyl diphosphate + H2O <=> di-trans,poly-cis-Undecaprenyl phosphate + Orthophosphate (R05627, EC 3.6.1.27). Catalysed by undecaprenyl-diphosphatase: KNV97_20865.

Other genes on the map:
  ftsW (KNV97_15770): peptidoglycan glycosyltransferase [K03588; EC 2.4.99.28]
  mtgA (KNV97_08770): peptidoglycan glycosyltransferase [K03814; EC 2.4.99.28]
  mrcB (KNV97_11465): penicillin-binding protein 1B [K05365; EC 2.4.99.28, 3.4.16.4]
  mrcB (KNV97_21285): penicillin-binding protein 1B [K05365; EC 2.4.99.28, 3.4.16.4]
  mrdA (KNV97_14395): penicillin-binding protein 2 [K05515; EC 3.4.16.4]
  rodA (KNV97_14400): peptidoglycan glycosyltransferase [K05837; EC 2.4.99.28]
  dacB (KNV97_21365): serine-type D-Ala-D-Ala carboxypeptidase/endopeptidase (penicillin-binding protein 4) [K07259; EC 3.4.16.4, 3.4.21.-]
